EMBL GEMs Acinetobacter harbinensis HITLi 7: Glycine, serine, alanine, and threonine metabolism
Organism: Acinetobacter harbinensis HITLi 7
3 reactions and 2 genes.
The model file names no subsystems; reactions are grouped by the subsystem or pathway that their identifiers have in BiGG, VMH, KEGG or MetaCyc, so a group may be only a fragment of its pathway.

reaction | equation | compartment | EC | gene rule | PMID
HSDx | L-Homoserine + NAD+ ⇌ L-Aspartate 4-semialdehyde + H+ + NADH | cytosol | 1.1.1.3 | WP_039620731.1 | -
L-allo-Threonine Aldolase | L-Allo-threonine → Acetaldehyde + Glycine | cytosol | 4.1.2.5 | WP_039621785.1 | -
Threonine aldolase | L-Threonine → Acetaldehyde + Glycine | cytosol | 4.1.2.5 | WP_039621785.1 | -